Gut microbiome atlas model msp_1065: Arachidonic acid metabolism
Organism: unclassified Veillonellaceae (metagenomic species pangenome msp_1065)
3 reactions.
The model file names no subsystems; reactions are grouped by the subsystem or pathway that their identifiers have in BiGG, VMH, KEGG or MetaCyc, so a group may be only a fragment of its pathway.

reaction | equation | compartment | EC | gene rule | PMID
rxn04840: Glutathione: 5-HPETE oxidoreductase | 2 GSH + 5(S)-HPETE => H2O + Oxidized glutathione + 5-HETE | cytosol | 1.11.1.9 | - | -
rxn04841: Glutathione: 15-HPETE oxidoreductase | 2 GSH + 15(S)-HPETE => H2O + Oxidized glutathione + 15(S)-HETE | cytosol | 1.11.1.9 | - | -
rxn11577: (5-Glutamyl)-peptide:amino-acid 5-glutamyltransferase | Leukotriene C4 + Amino acid <=> LTD4 + 5-L-Glutamyl amino acid | cytosol | 2.3.2.2 | - | -